Pathway: Nicotinate and nicotinamide metabolism - Ketogulonicigenium vulgare Y25
KEGG pathway kvu00760
Organism: Ketogulonicigenium vulgare Y25 (Prokaryotes > Bacteria > Alphaproteobacteria > Ketogulonicigenium)
The steps and any description are KEGG's general ones. This genome's genes are matched to them by orthology.
Class: Metabolism > Metabolism of cofactors and vitamins

## NAD biosynthesis, aspartate => quinolinate => NAD (module M00115, partly present)
1. L-Aspartate => Iminoaspartate. L-Aspartate + NAD+ <=> Iminoaspartate + NADH + H+ (R07410, EC 1.4.1.21). Catalysed by aspartate dehydrogenase: EIO_1806. Alternatively: L-Aspartate + NADP+ <=> Iminoaspartate + NADPH + H+ (R07407, EC 1.4.1.21). Catalysed by aspartate dehydrogenase: EIO_1806.
2. Iminoaspartate => Quinolinate. Reaction R04292. No gene is listed for this step.
3. Quinolinate => Nicotinate D-ribonucleotide. Reaction R03348. No gene is listed for this step.
4. Nicotinate D-ribonucleotide <=> Deamino-NAD+. ATP + Nicotinate D-ribonucleotide <=> Diphosphate + Deamino-NAD+ (R03005, EC 2.7.7.18). Catalysed by nicotinate-nucleotide adenylyltransferase: nadD (EIO_0870).
5. Deamino-NAD+ => NAD+. ATP + Deamino-NAD+ + Ammonia <=> AMP + Diphosphate + NAD+ (R00189, EC 6.3.1.5). Catalysed by NAD+ synthase: nadE (EIO_2226).

## Further reactions
Maleamate => Maleic acid. Maleic acid + Ammonia <=> Maleamate + H2O (R03540, EC 3.5.1.107). Catalysed by maleamate amidohydrolase: EIO_1939.
Nicotinate D-ribonucleotide <=> Nicotinate. Nicotinate D-ribonucleotide + Diphosphate + ADP + Orthophosphate <=> Nicotinate + 5-Phospho-alpha-D-ribose 1-diphosphate + ATP + H2O + H+ (R01724, EC 6.3.4.21). Catalysed by nicotinate phosphoribosyltransferase: EIO_2855.
Nicotinate D-ribonucleotide => Nicotinate D-ribonucleoside. Nicotinate D-ribonucleotide + H2O <=> Nicotinate D-ribonucleoside + Orthophosphate (R03346, EC 3.1.3.5). Catalysed by 5'/3'-nucleotidase: EIO_1193; 5'-nucleotidase / UDP-sugar diphosphatase: EIO_2156.
Nicotinate D-ribonucleoside <=> Nicotinate. Nicotinate D-ribonucleoside + Orthophosphate <=> Nicotinate + alpha-D-Ribose 1-phosphate + H+ (R02295, EC 2.4.2.1). Catalysed by purine-nucleoside phosphorylase: EIO_0857.
Deamino-NAD+ => Nicotinate D-ribonucleotide. Deamino-NAD+ + H2O <=> AMP + Nicotinate D-ribonucleotide (R03004, EC 3.6.1.9). Catalysed by nucleoside triphosphate diphosphatase: mazG (EIO_1393).
Nicotinamide => Nicotinate. Nicotinamide + H2O <=> Nicotinate + Ammonia (R01268, EC 3.5.1.19). Catalysed by nicotinamidase/pyrazinamidase: EIO_2854.
NAD+ => Nicotinamide D-ribonucleotide. NAD+ + H2O <=> AMP + Nicotinamide D-ribonucleotide (R00103, EC 3.6.1.9). Catalysed by nucleoside triphosphate diphosphatase: mazG.
Nicotinamide D-ribonucleotide <=> NAD+. ATP + Nicotinamide D-ribonucleotide <=> Diphosphate + NAD+ (R00137, EC 2.7.7.18). Catalysed by nicotinate-nucleotide adenylyltransferase: nadD.
NAD+ => NADP+. ATP + NAD+ <=> ADP + NADP+ (R00104, EC 2.7.1.23). Catalysed by NAD+ kinase: ppnK (EIO_2171).
NAD+ <=> NADP+. NADPH + NAD+ + H+ <=> NADP+ + NADH + H+ (R13176, EC 7.1.1.1). Catalysed by proton-translocating NAD(P)+ transhydrogenase subunit alpha: pntA (EIO_1735); proton-translocating NAD(P)+ transhydrogenase subunit beta: pntB (EIO_1734).
Nicotinamide D-ribonucleotide => Nicotinate D-ribonucleotide. Nicotinamide D-ribonucleotide + H2O <=> Nicotinate D-ribonucleotide + Ammonia (R02322, EC 3.5.1.42). Catalysed by nicotinamide-nucleotide amidase: EIO_1297.
Nicotinamide D-ribonucleotide => Nicotinamide-beta-riboside. Nicotinamide D-ribonucleotide + H2O <=> Nicotinamide-beta-riboside + Orthophosphate (R02323, EC 3.1.3.5). Catalysed by 5'/3'-nucleotidase: EIO_1193; 5'-nucleotidase / UDP-sugar diphosphatase: EIO_2156.
Nicotinamide-beta-riboside <=> Nicotinamide. Nicotinamide-beta-riboside + Orthophosphate <=> Nicotinamide + alpha-D-Ribose 1-phosphate (R02294, EC 2.4.2.1). Catalysed by purine-nucleoside phosphorylase: EIO_0857.
